Polypeptide chain elongation in Taibaiella soli

Class: Protein biosynthesis. Proteins placed by automatic annotation (unreviewed entries).

Other members. Genes: efp (DN068_12735, A0A2W2ABN7)
